NFKB1,NFKBIA,RELA,Ub Complex with Phosphate

Organism: Mus musculus
Cofactors: Phosphate

Subunits:
Polyubiquitin-C (Ubc, UniProt E9QKI0). Ubiquitin: Exists either covalently attached to another protein, or free (unanchored). When covalently bound, it is conjugated to target proteins via an isopeptide bond either as a monomer (monoubiquitin), a polymer linked via different Lys residues of the ubiquitin (polyubiquitin chains) or a linear polymer linked via the initiator Met of the ubiquitin (linear polyubiquitin chains). Polyubiquitin chains, when attached to a target protein, have different functions depending on the Lys residue of the ubiquitin that is linked: Lys-6-linked may be involved in DNA repair; Lys-11-linked is involved in ERAD (endoplasmic reticulum-associated degradation) and in cell-cycle regulation; Lys-29-linked is involved in lysosomal degradation; Lys-33-linked is involved in kinase modification; Lys-48-linked is involved in protein degradation via the proteasome; Lys-63-linked is involved in endocytosis, DNA-damage responses as well as in signaling processes leading to activation of the transcription factor NF-kappa-B. Linear polymer chains formed via attachment by the initiator Met lead to cell signaling. Ubiquitin is usually conjugated to Lys residues of target proteins, however, in rare cases, conjugation to Cys or Ser residues has been observed. When polyubiquitin is free (unanchored-polyubiquitin), it also has distinct roles, such as in activation of protein kinases, and in signaling.
Transcription factor p65 (Rela, UniProt Q62025). NF-kappa-B is a pleiotropic transcription factor present in almost all cell types and is the endpoint of a series of signal transduction events that are initiated by a vast array of stimuli related to many biological processes such as inflammation, immunity, differentiation, cell growth, tumorigenesis and apoptosis. NF-kappa-B is a homo- or heterodimeric complex formed by the Rel-like domain-containing proteins RELA/p65, RELB, NFKB1/p105, NFKB1/p50, REL and NFKB2/p52 and the heterodimeric p65-p50 complex appears to be most abundant one. The dimers bind at kappa-B sites in the DNA of their target genes and the individual dimers have distinct preferences for different kappa-B sites that they can bind with distinguishable affinity and specificity. Different dimer combinations act as transcriptional activators or repressors, respectively. NF-kappa-B is controlled by various mechanisms of post-translational modification and subcellular compartmentalization as well as by interactions with other cofactors or corepressors. NF-kappa-B complexes are held in the cytoplasm in an inactive state complexed with members of the NF-kappa-B inhibitor (I-kappa-B) family. In a conventional activation pathway, I-kappa-B is phosphorylated by I-kappa-B kinases (IKKs) in response to different activators, subsequently degraded thus liberating the active NF-kappa-B complex which translocates to the nucleus. NF-kappa-B heterodimeric p65-p50 and p65-c-Rel complexes are transcriptional activators. The NF-kappa-B p65-p65 complex appears to be involved in invasin-mediated activation of IL-8 expression (By similarity). The inhibitory effect of I-kappa-B upon NF-kappa-B the cytoplasm is exerted primarily through the interaction with p65. p65 shows a weak DNA-binding site which could contribute directly to DNA binding in the NF-kappa-B complex. Associates with chromatin at the NF-kappa-B promoter region via association with DDX1. Essential for cytokine gene expression in T-cells (By similarity).
Nuclear factor NF-kappa-B p105 subunit (Nfkb1, UniProt Q8C712). NF-kappa-B is a pleiotropic transcription factor present in almost all cell types and is the endpoint of a series of signal transduction events that are initiated by a vast array of stimuli related to many biological processes such as inflammation, immunity, differentiation, cell growth, tumorigenesis and apoptosis. NF-kappa-B is a homo- or heterodimeric complex formed by the Rel-like domain-containing proteins RELA/p65, RELB, NFKB1/p105, NFKB1/p50, REL and NFKB2/p52 and the heterodimeric p65-p50 complex appears to be most abundant one. The dimers bind at kappa-B sites in the DNA of their target genes and the individual dimers have distinct preferences for different kappa-B sites that they can bind with distinguishable affinity and specificity. Different dimer combinations act as transcriptional activators or repressors, respectively. NF-kappa-B is controlled by various mechanisms of post-translational modification and subcellular compartmentalization as well as by interactions with other cofactors or corepressors. NF-kappa-B complexes are held in the cytoplasm in an inactive state complexed with members of the NF-kappa-B inhibitor (I-kappa-B) family. In a conventional activation pathway, I-kappa-B is phosphorylated by I-kappa-B kinases (IKKs) in response to different activators, subsequently degraded thus liberating the active NF-kappa-B complex which translocates to the nucleus. NF-kappa-B heterodimeric p65-p50 and RelB-p50 complexes are transcriptional activators. The NF-kappa-B p50-p50 homodimer is a transcriptional repressor, but can act as a transcriptional activator when associated with BCL3. NFKB1 appears to have dual functions such as cytoplasmic retention of attached NF-kappa-B proteins by p105 and generation of p50 by a cotranslational processing. The proteasome-mediated process ensures the production of both p50 and p105 and preserves their independent function, although processing of NFKB1/p105 also appears to occur post-translationally. p50 binds to the kappa-B consensus sequence 5'-GGRNNYYCC-3', located in the enhancer region of genes involved in immune response and acute phase reactions. Plays a role in the regulation of apoptosis. Isoform 5, isoform 6 and isoform 7 act as inhibitors of transactivation of p50 NF-kappa-B subunit, probably by sequestering it in the cytoplasm. Isoform 3 (p98) (but not p84 or p105) acts as a transactivator of NF-kappa-B-regulated gene expression. In a complex with MAP3K8, NFKB1/p105 represses MAP3K8-induced MAPK signaling; active MAP3K8 is released by proteasome-dependent degradation of NFKB1/p105.
NF-kappa-B inhibitor alpha (Nfkbia, UniProt Q80ZX5). Inhibits the activity of dimeric NF-kappa-B/REL complexes by trapping REL dimers in the cytoplasm through masking of their nuclear localization signals. On cellular stimulation by immune and proinflammatory responses, becomes phosphorylated promoting ubiquitination and degradation, enabling the dimeric RELA to translocate to the nucleus and activate transcription.

Reactions it takes part in:
NFKB1,NFKBIA,RELA,Ub Complex with Phosphate => NFKB1,RELA complex + NFKBIA with phosphate

Regulation:
NFKB1,NFKBIA,RELA Complex with Phosphate activates (+) NFKB1,NFKBIA,RELA,Ub Complex with Phosphate
NFKB1,NFKBIA,RELA,Ub Complex with Phosphate activates (+) RELA,NFKB1 Complex
[Protein kinase C complex:Calcium] activates (+) NFKB1,NFKBIA,RELA,Ub Complex with Phosphate